L-proline biosynthesis in Paenirhodobacter populi

Class: Amino-acid biosynthesis. Proteins placed by automatic annotation (unreviewed entries).

Sub-pathway: L-glutamate 5-semialdehyde from L-glutamate
Step 1 of 2: glutamate 5-kinase (EC 2.7.2.11). Genes: proB (D2T33_09780, A0A443KHL9)
  L-glutamate + ATP = L-glutamyl 5-phosphate + ADP [RHEA:14877]
Step 2 of 2: glutamate-5-semialdehyde dehydrogenase (EC 1.2.1.41). Genes: proA (D2T33_06605, A0A451GD02)
  L-glutamate 5-semialdehyde + phosphate + NADP(+) = L-glutamyl 5-phosphate + NADPH + H(+) [RHEA:19541]

Sub-pathway: L-proline from L-glutamate 5-semialdehyde
Step 1 of 1: pyrroline-5-carboxylate reductase (EC 1.5.1.2). Genes: proC (D2T33_16725, A0A443INY6), proC (D2T33_03540, A0A443J173)
  L-proline + NAD(+) = (S)-1-pyrroline-5-carboxylate + NADH + 2 H(+) [RHEA:14105]
  L-proline + NADP(+) = (S)-1-pyrroline-5-carboxylate + NADPH + 2 H(+) [RHEA:14109]
